Organism: Chlamydomonas reinhardtii
Source: MapMan bin assignment (PLAZA 5.0)

Glycerol-3-phosphate acyltransferase (1):
CHLRE_06g273250v5

MapMan bin: Lipid metabolism > glycerolipid biosynthesis > phosphatidate > endoplasmic reticulum phosphatidate biosynthesis
Identifier: 5.2.1.2
Parent bin: Lipid metabolism > glycerolipid biosynthesis > phosphatidate
Child terms with annotated genes: Lipid metabolism > glycerolipid biosynthesis > phosphatidate > endoplasmic reticulum phosphatidate biosynthesis > glycerol-3-phosphate acyltransferase (GPAT9) (1)
